# Valine, leucine and isoleucine degradation - Anaeromyxobacter sp. Fw109-5
KEGG pathway afw00280
Organism: Anaeromyxobacter sp. Fw109-5 (Prokaryotes > Bacteria > Myxococcota > Anaeromyxobacter)
The steps and any description are KEGG's general ones. This genome's genes are matched to them by orthology.
Class: Metabolism > Amino acid metabolism

## Leucine degradation, leucine => acetoacetate + acetyl-CoA (module M00036, partly present)
1) L-Leucine <=> 4-Methyl-2-oxopentanoate. L-Leucine + 2-Oxoglutarate <=> 4-Methyl-2-oxopentanoate + L-Glutamate (R01090, EC 2.6.1.42). Catalysed by branched-chain amino acid aminotransferase: Anae109_1102, Anae109_2639.
2) 4-Methyl-2-oxopentanoate + Enzyme N6-(lipoyl)lysine => [Dihydrolipoyllysine-residue (2-methylpropanoyl)transferase] S-(3-methylbutanoyl)dihydrolipoyllysine. Reaction R07601 then R07602. No gene is listed for this step.
3) [Dihydrolipoyllysine-residue (2-methylpropanoyl)transferase] S-(3-methylbutanoyl)dihydrolipoyllysine => 3-Methylbutanoyl-CoA + Enzyme N6-(dihydrolipoyl)lysine. Reaction R04097. No gene is listed for this step.
4) Enzyme N6-(dihydrolipoyl)lysine => Enzyme N6-(lipoyl)lysine. Enzyme N6-(dihydrolipoyl)lysine + NAD+ <=> Enzyme N6-(lipoyl)lysine + NADH + H+ (R07618, EC 1.8.1.4). Catalysed by dihydrolipoyl dehydrogenase: Anae109_1998.
5) From the product of step 3: 3-Methylbutanoyl-CoA => 3-Methylcrotonyl-CoA. 3-Methylbutanoyl-CoA + FAD <=> 3-Methylcrotonyl-CoA + FADH2 (R04095, EC 1.3.8.7). Catalysed by acyl-CoA dehydrogenase: Anae109_1179.
6) 3-Methylcrotonyl-CoA => 3-Methylglutaconyl-CoA. Reaction R04138. No gene is listed for this step.
7) 3-Methylglutaconyl-CoA <=> (S)-3-Hydroxy-3-methylglutaryl-CoA. Reaction R02085. No gene is listed for this step.
8) (S)-3-Hydroxy-3-methylglutaryl-CoA => Acetoacetate. (S)-3-Hydroxy-3-methylglutaryl-CoA <=> Acetyl-CoA + Acetoacetate (R01360, EC 4.1.3.4). Catalysed by hydroxymethylglutaryl-CoA lyase: Anae109_2166.

## Propanoyl-CoA metabolism, propanoyl-CoA => succinyl-CoA (module M00741, partly present)
1) Propanoyl-CoA => (S)-Methylmalonyl-CoA. ATP + Propanoyl-CoA + HCO3- <=> ADP + Orthophosphate + (S)-Methylmalonyl-CoA (R01859, EC 6.4.1.3). Catalysed by propionyl-CoA carboxylase beta subunit: Anae109_0271.
2) (S)-Methylmalonyl-CoA <=> (R)-Methylmalonyl-CoA. (R)-Methylmalonyl-CoA <=> (S)-Methylmalonyl-CoA (R02765, EC 5.1.99.1). Catalysed by methylmalonyl-CoA/ethylmalonyl-CoA epimerase: Anae109_0349.
3) (R)-Methylmalonyl-CoA <=> Succinyl-CoA (R00833, EC 5.4.99.2). Catalysed by methylmalonyl-CoA mutase, N-terminal domain: Anae109_0281, Anae109_1988; methylmalonyl-CoA mutase, C-terminal domain: Anae109_1989.

## Further reactions
- 4-Methyl-2-oxopentanoate => 3-Methylbutanoyl-CoA. 4-Methyl-2-oxopentanoate + CoA + 2 Oxidized ferredoxin <=> 3-Methylbutanoyl-CoA + CO2 + 2 Reduced ferredoxin + H+ (R08566, EC 1.2.7.7). Catalysed by 2-oxoisovalerate ferredoxin oxidoreductase alpha subunit: Anae109_4114; 2-oxoisovalerate ferredoxin oxidoreductase beta subunit: Anae109_4113.
- (S)-2-Methylbutanoyl-CoA => 2-Methylbut-2-enoyl-CoA. (S)-2-Methylbutanoyl-CoA + Acceptor <=> 2-Methylbut-2-enoyl-CoA + Reduced acceptor (R03172, EC 1.3.8.1, 1.3.8.7). Catalysed by butyryl-CoA dehydrogenase: Anae109_2136; acyl-CoA dehydrogenase: Anae109_1179.
- 2-Methylbut-2-enoyl-CoA => (2S,3S)-3-Hydroxy-2-methylbutanoyl-CoA. (2S,3S)-3-Hydroxy-2-methylbutanoyl-CoA <=> 2-Methylbut-2-enoyl-CoA + H2O (R04204, EC 4.2.1.17). Catalysed by 3-hydroxyacyl-CoA dehydrogenase / enoyl-CoA hydratase / 3-hydroxybutyryl-CoA epimerase: Anae109_4162.
- (2S,3S)-3-Hydroxy-2-methylbutanoyl-CoA <=> 2-Methylacetoacetyl-CoA. (2S,3S)-3-Hydroxy-2-methylbutanoyl-CoA + NAD+ <=> 2-Methylacetoacetyl-CoA + NADH + H+ (R04203, EC 1.1.1.35). Catalysed by 3-hydroxyacyl-CoA dehydrogenase / enoyl-CoA hydratase / 3-hydroxybutyryl-CoA epimerase: Anae109_4162.
- 2-Methylacetoacetyl-CoA => Propanoyl-CoA + Acetyl-CoA. Propanoyl-CoA + Acetyl-CoA <=> CoA + 2-Methylacetoacetyl-CoA (R00927, EC 2.3.1.16). Catalysed by acetyl-CoA acyltransferase: Anae109_2876, Anae109_4163.
- Acetyl-CoA <=> Acetoacetyl-CoA. 2 Acetyl-CoA <=> CoA + Acetoacetyl-CoA (R00238, EC 2.3.1.16, 2.3.1.9). Catalysed by acetyl-CoA C-acetyltransferase: Anae109_1504; acetyl-CoA acyltransferase: Anae109_2876, Anae109_4163.
- 2-Methylpropanoyl-CoA => 2-Methylprop-2-enoyl-CoA. 2-Methylpropanoyl-CoA + Acceptor <=> 2-Methylprop-2-enoyl-CoA + Reduced acceptor (R02661, EC 1.3.8.1, 1.3.8.7). Catalysed by butyryl-CoA dehydrogenase: Anae109_2136; acyl-CoA dehydrogenase: Anae109_1179.
- 2-Methylprop-2-enoyl-CoA => (S)-3-Hydroxyisobutyryl-CoA. 2-Methylprop-2-enoyl-CoA + H2O <=> (S)-3-Hydroxyisobutyryl-CoA (R04224, EC 4.2.1.17). Catalysed by 3-hydroxyacyl-CoA dehydrogenase / enoyl-CoA hydratase / 3-hydroxybutyryl-CoA epimerase: Anae109_4162.
- 3-Methylcrotonyl-CoA <=> 3-Hydroxyisovaleryl-CoA. 3-Hydroxyisovaleryl-CoA <=> 3-Methylcrotonyl-CoA + H2O (R04137, EC 4.2.1.17). Catalysed by 3-hydroxyacyl-CoA dehydrogenase / enoyl-CoA hydratase / 3-hydroxybutyryl-CoA epimerase: Anae109_4162.
- L-Valine <=> 3-Methyl-2-oxobutanoic acid. L-Valine + 2-Oxoglutarate <=> 3-Methyl-2-oxobutanoic acid + L-Glutamate (R01214, EC 2.6.1.42). Catalysed by branched-chain amino acid aminotransferase: Anae109_1102, Anae109_2639.
- 3-Methyl-2-oxobutanoic acid => 2-Methylpropanoyl-CoA. 3-Methyl-2-oxobutanoic acid + CoA + 2 Oxidized ferredoxin <=> 2-Methylpropanoyl-CoA + CO2 + 2 Reduced ferredoxin + H+ (R07160, EC 1.2.7.7). Catalysed by 2-oxoisovalerate ferredoxin oxidoreductase alpha subunit: Anae109_4114; 2-oxoisovalerate ferredoxin oxidoreductase beta subunit: Anae109_4113.
- 2-Methyl-3-oxopropanoate => Propanoyl-CoA. 2-Methyl-3-oxopropanoate + CoA + NAD+ <=> Propanoyl-CoA + CO2 + NADH + H+ (R00922, EC 1.2.1.27). Catalysed by malonate-semialdehyde dehydrogenase (acetylating) / methylmalonate-semialdehyde dehydrogenase: Anae109_1665.
- (S)-3-Methyl-2-oxopentanoic acid => (S)-2-Methylbutanoyl-CoA. (S)-3-Methyl-2-oxopentanoic acid + CoA + 2 Oxidized ferredoxin <=> (S)-2-Methylbutanoyl-CoA + CO2 + 2 Reduced ferredoxin + H+ (R08567, EC 1.2.7.7). Catalysed by 2-oxoisovalerate ferredoxin oxidoreductase alpha subunit: Anae109_4114; 2-oxoisovalerate ferredoxin oxidoreductase beta subunit: Anae109_4113.
- L-Isoleucine <=> (S)-3-Methyl-2-oxopentanoic acid. L-Isoleucine + 2-Oxoglutarate <=> (S)-3-Methyl-2-oxopentanoic acid + L-Glutamate (R02199, EC 2.6.1.42). Catalysed by branched-chain amino acid aminotransferase: Anae109_1102, Anae109_2639.

## Other genes on the map
- Anae109_1505: 3-oxoacid CoA-transferase,
- Anae109_1506: 3-oxoacid CoA-transferase,
